Glycerophospholipid metabolism in Paenirhizobium naphthalenivorans

Class: Membrane lipid metabolism. Proteins placed by automatic annotation (unreviewed entries).

Member: glycerol-3-phosphate dehydrogenase [NAD(P)(+)] (EC 1.1.1.94); glycerol-3-phosphate dehydrogenase (NAD(+)) (EC 1.1.1.8). Genes: gpsA (RNA01_26630, A0A512HJX3)
  sn-glycerol 3-phosphate + NAD(+) = dihydroxyacetone phosphate + NADH + H(+) [RHEA:11092]
  sn-glycerol 3-phosphate + NADP(+) = dihydroxyacetone phosphate + NADPH + H(+) [RHEA:11096]
